Pathway: Pentose and glucuronate interconversions - Caballeronia insecticola
KEGG pathway buo00040
Organism: Caballeronia insecticola (Prokaryotes > Bacteria > Betaproteobacteria > Caballeronia)
The steps and any description are KEGG's general ones. This genome's genes are matched to them by orthology.
Class: Metabolism > Carbohydrate metabolism

[Reactions]
- UDP-glucose <=> UDP-glucuronate. UDP-glucose + H2O + 2 NAD+ <=> UDP-glucuronate + 2 NADH + 2 H+ (R00286, EC 1.1.1.22). Catalysed by UDPglucose 6-dehydrogenase: BRPE64_ACDS20620, BRPE64_DCDS10840.
- D-Glucuronate <=> L-Gulonate. L-Gulonate + NADP+ <=> D-Glucuronate + NADPH + H+ (R01481, EC 1.1.1.2). Catalysed by alcohol dehydrogenase (NADP+): BRPE64_DCDS08850.
- Xylitol <=> D-Xylulose. Xylitol + NAD+ <=> D-Xylulose + NADH + H+ (R01896, EC 1.1.1.9). Catalysed by D-xylulose reductase: BRPE64_DCDS03300.
- D-Xylulose <=> D-Xylulose 5-phosphate. ATP + D-Xylulose <=> ADP + D-Xylulose 5-phosphate (R01639, EC 2.7.1.17). Catalysed by xylulokinase: xylB (BRPE64_ACDS05180), BRPE64_ACDS05380.
- Pectate => Digalacturonate. Pectate + H2O <=> Digalacturonate + Pectate (R02360, EC 3.2.1.15). Catalysed by polygalacturonase: BRPE64_DCDS10230.
- D-Glucose 1-phosphate => UDP-glucose. UTP + D-Glucose 1-phosphate <=> Diphosphate + UDP-glucose (R00289, EC 2.7.7.9). Catalysed by UTP--glucose-1-phosphate uridylyltransferase: BRPE64_ACDS18770, BRPE64_ACDS21740, BRPE64_DCDS10680.
- D-Fructuronate <=> D-Mannonate. D-Mannonate + NAD+ <=> D-Fructuronate + NADH + H+ (R02454, EC 1.1.1.57). Catalysed by fructuronate reductase: BRPE64_DCDS04200.
- D-Mannonate <=> 2-Dehydro-3-deoxy-D-gluconate. D-Mannonate <=> 2-Dehydro-3-deoxy-D-gluconate + H2O (R05606, EC 4.2.1.8). Catalysed by mannonate dehydratase: BRPE64_CCDS03850, rspA (BRPE64_DCDS04210).
- D-Tagaturonate => D-Altronate. D-Altronate + NAD+ <=> D-Tagaturonate + NADH + H+ (R02555, EC 1.1.1.58). Catalysed by tagaturonate reductase: uxaB (BRPE64_ACDS24830).
- D-Altronate => 2-Dehydro-3-deoxy-D-gluconate. D-Altronate <=> 2-Dehydro-3-deoxy-D-gluconate + H2O (R01540, EC 4.2.1.7). Catalysed by altronate dehydratase large subunit: uxaA (BRPE64_BCDS14150).
- D-Xylose => D-Xylonolactone. D-Xylose + NAD+ <=> D-Xylonolactone + NADH + H+ (R01429, EC 1.1.1.175). Catalysed by D-xylose 1-dehydrogenase: BRPE64_ACDS23500, BRPE64_BCDS11570.
- D-Xylonate <=> 2-Dehydro-3-deoxy-D-xylonate. D-Xylonate <=> 2-Dehydro-3-deoxy-D-xylonate + H2O (R02429, EC 4.2.1.82). Catalysed by xylonate dehydratase: BRPE64_BCDS11580.
- 2,5-Dioxopentanoate => 2-Oxoglutarate. 2,5-Dioxopentanoate + NADP+ + H2O <=> 2-Oxoglutarate + NADPH + H+ (R00264, EC 1.2.1.26). Catalysed by 2,5-dioxopentanoate dehydrogenase: BRPE64_BCDS10140, BRPE64_BCDS10800.
- Pectate => D-Galacturonate. Pectate + H2O <=> D-Galacturonate + Pectate (R01982, EC 3.2.1.15). Catalysed by polygalacturonase: BRPE64_DCDS10230.
- Pectate => 4-(4-Deoxy-alpha-D-gluc-4-enuronosyl)-D-galacturonate. Pectate <=> 4-(4-Deoxy-alpha-D-gluc-4-enuronosyl)-D-galacturonate + Pectate (R02361, EC 4.2.2.2). Catalysed by pectate lyase: BRPE64_BCDS01870.
- D-Ribulose 5-phosphate <=> D-Xylulose 5-phosphate (R01529, EC 5.1.3.1). Catalysed by ribulose-phosphate 3-epimerase: rpe (BRPE64_ACDS24410).
- D-Ribulose <=> D-Ribulose 5-phosphate. ATP + D-Ribulose <=> ADP + D-Ribulose 5-phosphate (R01526, EC 2.7.1.47). Catalysed by D-ribulokinase: BRPE64_CCDS03620.
- D-Ribulose 1-phosphate <=> Glycerone phosphate + Glycolaldehyde (R12696, EC 4.1.2.17). Catalysed by L-fuculose-phosphate aldolase: BRPE64_DCDS01780, BRPE64_ECDS02800.
- Ribitol <=> D-Ribulose. Ribitol + NAD+ <=> D-Ribulose + NADH + H+ (R01895, EC 1.1.1.56). Catalysed by ribitol 2-dehydrogenase: BRPE64_CCDS03630.
- D-Arabitol <=> D-Xylulose. D-Arabitol + NAD+ <=> D-Xylulose + NADH + H+ (R05604, EC 1.1.1.11). Catalysed by D-arabinitol 4-dehydrogenase: BRPE64_ACDS05390.
